Pathway: Vancomycin resistance - Rossellomorea aquimaris
KEGG pathway raz01502
Organism: Rossellomorea aquimaris (Prokaryotes > Bacteria > Bacilli > Rossellomorea)
The steps and any description are KEGG's general ones. This genome's genes are matched to them by orthology.
Class: Human Diseases > Drug resistance: antimicrobial

## Genes
- U9J35_01265: D-alanine--D-alanine ligase [K01921; EC 6.3.2.4]
- alr (U9J35_01320): alanine racemase [K01775; EC 5.1.1.1]
- murF (U9J35_01270): UDP-N-acetylmuramoyl-tripeptide--D-alanyl-D-alanine ligase [K01929; EC 6.3.2.10]
- murF (U9J35_18505): UDP-N-acetylmuramoyl-tripeptide--D-alanyl-D-alanine ligase [K01929; EC 6.3.2.10]
- U9J35_18510: Mur ligase family protein [K01929; EC 6.3.2.10]
- murF (U9J35_18515): UDP-N-acetylmuramoyl-tripeptide--D-alanyl-D-alanine ligase [K01929; EC 6.3.2.10]
- murF (U9J35_18535): UDP-N-acetylmuramoyl-tripeptide--D-alanyl-D-alanine ligase [K01929; EC 6.3.2.10]
- mraY (U9J35_09420): phospho-N-acetylmuramoyl-pentapeptide-transferase [K01000; EC 2.7.8.13]
- mraY (U9J35_16915): phospho-N-acetylmuramoyl-pentapeptide-transferase [K01000; EC 2.7.8.13]
- U9J35_13460: undecaprenyldiphospho-muramoylpentapeptide beta-N-acetylglucosaminyltransferase [K02563; EC 2.4.1.227]
- vanY (U9J35_04575): VanY-A/VanY-F/VanY-M family D-Ala-D-Ala carboxypeptidase [K07260; EC 3.4.17.14]
- U9J35_13560: M15 family metallopeptidase [K07260; EC 3.4.17.14]
